2-deoxy-D-ribose 1-phosphate degradation in Flagellimonas alvinocaridis

Class: Carbohydrate degradation. Proteins placed by automatic annotation (unreviewed entries).

Sub-pathway: D-glyceraldehyde 3-phosphate and acetaldehyde from 2-deoxy-alpha-D-ribose 1-phosphate
Step 2 of 2: deoxyribose-phosphate aldolase (EC 4.1.2.4). Genes: deoC (EZV76_13205, A0A4S8RW55)
  2-deoxy-D-ribose 5-phosphate = D-glyceraldehyde 3-phosphate + acetaldehyde [RHEA:12821]
